A KEGG organism pathway
Organism: Pasteurella canis (Prokaryotes > Bacteria > other Gammaproteobacteria > Pasteurella)
Projected from a reference pathway through KEGG orthologs, so not all of it need apply to this organism.

## Interactions and regulation (reference wiring, genes placed by orthology)
Key: -> activation, -| inhibition, => induced expression, =| repressed expression, --- binding, -+- dissociation, ..> indirect effect, -/- lost interaction, ... state change.
K7G93_000333 [sapA] --- K7G93_000332 [sapB]
cpxA -> K7G93_001378 [cpxR]
K7G93_001378 [cpxR] => K7G93_000341 [amiABC]; K7G93_001104 [dsbA]/K7G93_001497 [dsbA]
K7G93_000330 [sapD] --- K7G93_000332 [sapB]
K7G93_000329 [sapF] --- K7G93_000331 [sapC]
K7G93_000018 [acrA] --- K7G93_000020 [acrB]
lpxA -> KDO2-lipid A

## Genes
K7G93_000333: ABC transporter substrate-binding protein [K19226]
K7G93_000332: ABC transporter permease subunit [K19227]
K7G93_000331: ABC transporter permease subunit [K19228]
K7G93_000330: ATP-binding cassette domain-containing protein [K19229]
K7G93_000329: ATP-binding cassette domain-containing protein [K19230]
cpxA (K7G93_001377): envelope stress sensor histidine kinase CpxA [K07640; EC 2.7.13.3]
K7G93_001378: response regulator [K07662]
K7G93_000341: N-acetylmuramoyl-L-alanine amidase [K01448; EC 3.5.1.28]
K7G93_001104: thiol:disulfide interchange protein DsbA/DsbL [K03673; EC 1.8.4.15]
K7G93_001497: DsbA family protein [K03673; EC 1.8.4.15]
K7G93_000018: efflux RND transporter periplasmic adaptor subunit [K03585]
K7G93_000020: efflux RND transporter permease subunit [K18138]
lpxA (K7G93_001283): acyl-ACP--UDP-N-acetylglucosamine O-acyltransferase [K00677; EC 2.3.1.129]

Name of this pathway: Cationic antimicrobial peptide (CAMP) resistance - Pasteurella canis
KEGG pathway pcai01503
Class: Human Diseases > Drug resistance: antimicrobial

Cationic antimicrobial peptides (CAMPs) play an important role in host defense against microbial infection and are key components of the innate immune response. These are found among all classes of life ranging from prokaryotes to humans. In addition to the natural peptides, thousands of synthetic variants have been produced. CAMPs weaken the integrity of the bacterial inner and outer membranes and subsequently kill bacterial cells. On the other hand, bacteria have developed a number of mechanisms against CAMPs. These resistance mechanisms include decreased affinity to CAMPs by substitution of anionic cell surface constituents with cationic molecules; biosynthesis and crosslinking of cell envelope components; external trapping mechanisms that bind or neutralize the CAMPs by direct secretion of proteins, or the release of CAMPs binding molecules from the host cell surface; membrane efflux pumps; and production of peptidases.
